EMBL GEMs Celeribacter halophilus CGMCC 1 8891: Transport, Outer Membrane Porin
Organism: Celeribacter halophilus CGMCC 1 8891
75 reactions and 4 genes.
The model file names no subsystems; reactions are grouped by the subsystem or pathway that their identifiers have in BiGG, VMH, KEGG or MetaCyc, so a group may be only a fragment of its pathway.

1. 23cAMP transport via diffusion (extracellular to periplasm)
   2',3'-Cyclic AMP [extracellular space] <-> 2',3'-Cyclic AMP [periplasm]

2. 23cCMP transport via diffusion (extracellular to periplasm)
   2',3'-Cyclic CMP [extracellular space] <-> 2',3'-Cyclic CMP [periplasm]

3. 23cGMP transport via diffusion (extracellular to periplasm)
   2',3'-Cyclic GMP [extracellular space] <-> 2',3'-Cyclic GMP [periplasm]

4. 23cUMP transport via diffusion (extracellular to periplasm)
   2',3'-Cyclic UMP [extracellular space] <-> 2',3'-Cyclic UMP [periplasm]

5. 3 hydroxyphenylacetic acid transport via diffusion extracellular to periplasm
   3 Hydroxyphenylacetic acid [extracellular space] <-> 3 Hydroxyphenylacetic acid [periplasm]
   Genes: LX82_RS05715 [WP_066601908_1]

6. Acetoacetate transport via diffusion (extracellular to periplasm)
   Acetoacetate [extracellular space] <-> Acetoacetate [periplasm]

7. Acetate transport via diffusion (extracellular to periplasm)
   Acetate [extracellular space] <-> Acetate [periplasm]
   Genes: LX82_RS07900 [WP_066604440_1] or LX82_RS09125 [WP_082715433_1]

8. Adenine transport via diffusion (extracellular to periplasm)
   Adenine [extracellular space] <-> Adenine [periplasm]

9. GlcNAc-anhMurNAc transport via diffusion (extracellular to periplasm)
   N-Acetyl-D-glucosamine(anhydrous)N-Acetylmuramic acid [extracellular space] <-> N-Acetyl-D-glucosamine(anhydrous)N-Acetylmuramic acid [periplasm]

10. L-arabinose transport via diffusion (extracellular to periplasm)
   L-Arabinose [extracellular space] <-> L-Arabinose [periplasm]

11. Arsenite transport via diffusion (extracellular to periplasm)
   Arsenite [extracellular space] <-> Arsenite [periplasm]

12. L-aspartate transport via diffusion (extracellular to periplasm)
   L-Aspartate [extracellular space] <-> L-Aspartate [periplasm]

13. Butanesulfonate transport via diffusion (extracellular to periplasm)
   Butanesulfonate [extracellular space] <-> Butanesulfonate [periplasm]
   Genes: LX82_RS07900 [WP_066604440_1] or LX82_RS09125 [WP_082715433_1]

14. Butyrate transport via diffusion (extracellular to periplasm)
   Butyrate (n-C4:0) [extracellular space] <-> Butyrate (n-C4:0) [periplasm]
   Genes: LX82_RS07900 [WP_066604440_1] or LX82_RS09125 [WP_082715433_1]

15. Calcium (Ca+2) transport via diffusion (extracellular to periplasm), EC 3.6.3.8
   Calcium [extracellular space] <-> Calcium [periplasm]
   Genes: LX82_RS07900 [WP_066604440_1] or LX82_RS09125 [WP_082715433_1]

16. Cadmium (Cd+2) transport via diffusion (extracellular to periplasm)
   Cadmium [extracellular space] <-> Cadmium [periplasm]
   Genes: LX82_RS07900 [WP_066604440_1] or LX82_RS09125 [WP_082715433_1]

17. Choline transport via diffusion (extracellular to periplasm)
   Choline [extracellular space] <-> Choline [periplasm]

18. Chloride (Cl-1) transport via diffusion (extracellular to periplasm)
   Chloride [extracellular space] <-> Chloride [periplasm]
   Genes: LX82_RS07900 [WP_066604440_1] or LX82_RS09125 [WP_082715433_1]

19. CO2 transport via diffusion (extracellular to periplasm)
   CO2 [extracellular space] <-> CO2 [periplasm]
   Genes: LX82_RS07900 [WP_066604440_1] or LX82_RS09125 [WP_082715433_1]

20. Cobalt (Co+2) transport via diffusion (extracellular to periplasm)
   Co2+ [extracellular space] <-> Co2+ [periplasm]
   Genes: LX82_RS07900 [WP_066604440_1] or LX82_RS09125 [WP_082715433_1]

21. Copper (Cu+2) transport via diffusion (extracellular to periplasm)
   Cu2+ [extracellular space] <-> Cu2+ [periplasm]
   Genes: LX82_RS07900 [WP_066604440_1] or LX82_RS09125 [WP_082715433_1]

22. Copper (Cu+1) transport via diffusion (extracellular to periplasm)
   Cu+ [extracellular space] <-> Cu+ [periplasm]
   Genes: LX82_RS07900 [WP_066604440_1] or LX82_RS09125 [WP_082715433_1]

23. D-arabinose transport via diffusion (extracellular to periplasm)
   D Arabinose [extracellular space] <-> D Arabinose [periplasm]
   Genes: LX82_RS05715 [WP_066601908_1]

24. Ethanol transport via diffusion (extracellular to periplasm)
   Ethanol [extracellular space] <-> Ethanol [periplasm]
   Genes: LX82_RS07900 [WP_066604440_1] or LX82_RS09125 [WP_082715433_1]

25. Iron (II) transport via diffusion (extracellular to periplasm)
   Fe2+ [extracellular space] <-> Fe2+ [periplasm]
   Genes: LX82_RS07900 [WP_066604440_1] or LX82_RS09125 [WP_082715433_1]

26. Iron (III) transport via diffusion (extracellular to periplasm)
   Fe3+ [extracellular space] <-> Fe3+ [periplasm]
   Genes: LX82_RS07900 [WP_066604440_1] or LX82_RS09125 [WP_082715433_1]

27. Formate transport via diffusion (extracellular to periplasm)
   Formate [extracellular space] <-> Formate [periplasm]
   Genes: LX82_RS07900 [WP_066604440_1] or LX82_RS09125 [WP_082715433_1]

28. Glycero-3-phosphocholine transport via diffusion (extracellular to periplasm)
   Sn-Glycero-3-phosphocholine [extracellular space] <-> Sn-Glycero-3-phosphocholine [periplasm]

29. Glycero-3-phospho-1-inositol transport via diffusion (extracellular to periplasm)
   Sn-Glycero-3-phospho-1-inositol [extracellular space] <-> Sn-Glycero-3-phospho-1-inositol [periplasm]

30. Glycerophosphserine transport via diffusion (extracellular to periplasm)
   Glycerophosphoserine [extracellular space] <-> Glycerophosphoserine [periplasm]

31. Glucose transport via diffusion (extracellular to periplasm)
   D-Glucose [extracellular space] <-> D-Glucose [periplasm]

32. D-glucuronat transport via diffusion (extracellular to periplasm)
   D-Glucuronate [extracellular space] <-> D-Glucuronate [periplasm]
   Genes: LX82_RS07900 [WP_066604440_1] or LX82_RS09125 [WP_082715433_1]

33. Glycine betaine transport via diffusion (extracellular to periplasm)
   Glycine betaine [extracellular space] <-> Glycine betaine [periplasm]

34. Glycerol-2-phosphate transport via diffusion (extracellular to periplasm)
   Glycerol 2-phosphate [extracellular space] <-> Glycerol 2-phosphate [periplasm]

35. Glycerol transport via diffusion (extracellular to periplasm)
   Glycerol [extracellular space] <-> Glycerol [periplasm]
   Genes: LX82_RS07900 [WP_066604440_1] or LX82_RS09125 [WP_082715433_1]

36. Glycine transport via diffusion (extracellular to periplasm)
   Glycine [extracellular space] <-> Glycine [periplasm]

37. Guanosine transport via diffusion (extracellular to periplasm)
   Guanosine [extracellular space] <-> Guanosine [periplasm]

38. H2O transport via diffusion (extracellular to periplasm)
   H2O [extracellular space] <-> H2O [periplasm]
   Genes: LX82_RS07900 [WP_066604440_1] or LX82_RS09125 [WP_082715433_1] or pal [WP_082715436_1] (can also be spontaneous)

39. H2s transport via diffusion (extracellular to periplasm)
   Hydrogen sulfide [extracellular space] <-> Hydrogen sulfide [periplasm]

40. Hydrogen transport via diffusion (extracellular to periplasm)
   H2 [extracellular space] <-> H2 [periplasm]
   Genes: LX82_RS07900 [WP_066604440_1] or LX82_RS09125 [WP_082715433_1]

41. Mercury (Hg+2) transport via diffusion (extracellular to periplasm)
   Hg2+ [extracellular space] <-> Hg2+ [periplasm]

42. L-histidine transport via diffusion (extracellular to periplasm)
   L-Histidine [extracellular space] <-> L-Histidine [periplasm]

43. Proton transport via diffusion (extracellular to periplasm)
   H+ [extracellular space] <-> H+ [periplasm]
   Genes: LX82_RS07900 [WP_066604440_1] or LX82_RS09125 [WP_082715433_1]

44. Hypoxanthine transport via diffusion (extracellular to periplasm)
   Hypoxanthine [extracellular space] <-> Hypoxanthine [periplasm]
   Genes: LX82_RS07900 [WP_066604440_1] or LX82_RS09125 [WP_082715433_1]

45. L-isoleucine transport via diffusion (extracellular to periplasm)
   L-Isoleucine [extracellular space] <-> L-Isoleucine [periplasm]
   Genes: LX82_RS07900 [WP_066604440_1] or LX82_RS09125 [WP_082715433_1]

46. Indole transport via diffusion (extracellular to periplasm)
   Indole [extracellular space] <-> Indole [periplasm]

47. Potassium transport via diffusion (extracellular to periplasm)
   Potassium [extracellular space] <-> Potassium [periplasm]
   Genes: LX82_RS07900 [WP_066604440_1] or LX82_RS09125 [WP_082715433_1]

48. L-leucine transport via diffusion (extracellular to periplasm)
   L-Leucine [extracellular space] <-> L-Leucine [periplasm]
   Genes: LX82_RS07900 [WP_066604440_1] or LX82_RS09125 [WP_082715433_1]

49. L-lysine transport via diffusion (extracellular to periplasm)
   L-Lysine [extracellular space] <-> L-Lysine [periplasm]
   Genes: LX82_RS07900 [WP_066604440_1] or LX82_RS09125 [WP_082715433_1]

50. Methanol transport via diffusion (extracellular to periplasm)
   Methanol [extracellular space] <-> Methanol [periplasm]
   Genes: LX82_RS07900 [WP_066604440_1] or LX82_RS09125 [WP_082715433_1]

51. L-methionine transport via diffusion (extracellular to periplasm)
   L-Methionine [extracellular space] <-> L-Methionine [periplasm]

52. Magnesium (Mg+2) transport via diffusion (extracellular to periplasm)
   Magnesium [extracellular space] <-> Magnesium [periplasm]
   Genes: LX82_RS07900 [WP_066604440_1] or LX82_RS09125 [WP_082715433_1]

53. Manganese (Mn+2) transport via diffusion (extracellular to periplasm)
   Mn2+ [extracellular space] <-> Mn2+ [periplasm]
   Genes: LX82_RS07900 [WP_066604440_1] or LX82_RS09125 [WP_082715433_1]

54. Molybdate transport via diffusion (extracellular to periplasm)
   Molybdate [extracellular space] <-> Molybdate [periplasm]
   Genes: LX82_RS07900 [WP_066604440_1] or LX82_RS09125 [WP_082715433_1]

55. Methanesulfonate transport via diffusion (extracellular to periplasm)
   Methanesulfonate [extracellular space] <-> Methanesulfonate [periplasm]
   Genes: LX82_RS07900 [WP_066604440_1] or LX82_RS09125 [WP_082715433_1]

56. Sodium transport via diffusion (extracellular to periplasm)
   Sodium [extracellular space] <-> Sodium [periplasm]
   Genes: LX82_RS07900 [WP_066604440_1] or LX82_RS09125 [WP_082715433_1]

57. Ammonia transport via diffusion (extracellular to periplasm)
   Ammonium [extracellular space] <-> Ammonium [periplasm]
   Genes: LX82_RS07900 [WP_066604440_1] or LX82_RS09125 [WP_082715433_1] (can also be spontaneous)

58. Nickel transport via diffusion (extracellular to periplasm)
   Nickel [extracellular space] <-> Nickel [periplasm]
   Genes: LX82_RS07900 [WP_066604440_1] or LX82_RS09125 [WP_082715433_1]

59. Nitrite transport via diffusion (extracellular to periplasm)
   Nitrite [extracellular space] <-> Nitrite [periplasm]
   Genes: LX82_RS07900 [WP_066604440_1] or LX82_RS09125 [WP_082715433_1]

60. Nitrate transport via diffusion (extracellular to periplasm)
   Nitrate [extracellular space] <-> Nitrate [periplasm]
   Genes: LX82_RS07900 [WP_066604440_1] or LX82_RS09125 [WP_082715433_1]

61. Phosphate transport via diffusion (extracellular to periplasm)
   Phosphate [extracellular space] <-> Phosphate [periplasm]
   Genes: LX82_RS07900 [WP_066604440_1] or LX82_RS09125 [WP_082715433_1]

62. Propionate transport via diffusion
   Propionate (n-C3:0) [extracellular space] <-> Propionate (n-C3:0) [periplasm]
   Genes: LX82_RS07900 [WP_066604440_1] or LX82_RS09125 [WP_082715433_1]

63. L-Prolinylglycine transport via diffusion (extracellular to periplasm)
   L-Prolinylglycine [extracellular space] <-> L-Prolinylglycine [periplasm]

64. Putrescine transport via diffusion (extracellular to periplasm)
   Putrescine [extracellular space] <-> Putrescine [periplasm]

65. Pyruvate transport via diffusion (extracellular to periplasm)
   Pyruvate [extracellular space] <-> Pyruvate [periplasm]
   Genes: LX82_RS07900 [WP_066604440_1] or LX82_RS09125 [WP_082715433_1]

66. Ribose transport via diffusion (extracellular to periplasm)
   D-Ribose [extracellular space] <-> D-Ribose [periplasm]

67. L-serine transport via diffusion (extracellular to periplasm)
   L-Serine [extracellular space] <-> L-Serine [periplasm]

68. Sulfite transport via diffusion (extracellular to periplasm)
   Sulfite [extracellular space] <-> Sulfite [periplasm]
   Genes: LX82_RS07900 [WP_066604440_1] or LX82_RS09125 [WP_082715433_1]

69. Sulfate transport via diffusion (extracellular to periplasm)
   Sulfate [extracellular space] <-> Sulfate [periplasm]
   Genes: LX82_RS07900 [WP_066604440_1] or LX82_RS09125 [WP_082715433_1]

70. Sucrose transport transport via diffusion (extracellular to periplasm)
   Sucrose [extracellular space] <-> Sucrose [periplasm]

71. Taurine transport via diffusion (extracellular to periplasm)
   Taurine [extracellular space] <-> Taurine [periplasm]
   Genes: LX82_RS07900 [WP_066604440_1] or LX82_RS09125 [WP_082715433_1]

72. Thiosulfate transport via diffusion (extracellular to periplasm)
   Thiosulfate [extracellular space] <-> Thiosulfate [periplasm]
   Genes: LX82_RS07900 [WP_066604440_1] or LX82_RS09125 [WP_082715433_1]

73. Urea transport via diffusion (extracellular to periplasm)
   Urea [extracellular space] <-> Urea [periplasm]

74. L-valine transport via diffusion (extracellular to periplasm)
   L-Valine [extracellular space] <-> L-Valine [periplasm]
   Genes: LX82_RS07900 [WP_066604440_1] or LX82_RS09125 [WP_082715433_1]

75. Zinc (Zn+2) transport via diffusion (extracellular to periplasm)
   Zinc [extracellular space] <-> Zinc [periplasm]
   Genes: LX82_RS07900 [WP_066604440_1] or LX82_RS09125 [WP_082715433_1]

Genes: LX82_RS05715, LX82_RS07900, LX82_RS09125, pal